A KEGG organism pathway
Organism: Lederbergia lenta (Prokaryotes > Bacteria > Bacilli > Lederbergia)
Genes are placed on KEGG's reference pathway by orthology. The organism may not use every step.

[Reaction sequence 1]
1) 5-Phospho-alpha-D-ribose 1-diphosphate <=> 1-(5-Phospho-D-ribosyl)-ATP. 1-(5-Phospho-D-ribosyl)-ATP + Diphosphate <=> ATP + 5-Phospho-alpha-D-ribose 1-diphosphate (R01071, EC 2.4.2.17). Catalysed by ATP phosphoribosyltransferase: hisG (NCTC4824_01217).
2) 1-(5-Phospho-D-ribosyl)-ATP => Phosphoribosyl-AMP. 1-(5-Phospho-D-ribosyl)-ATP + H2O <=> Phosphoribosyl-AMP + Diphosphate (R04035, EC 3.6.1.31). Catalysed by phosphoribosyl-AMP cyclohydrolase / phosphoribosyl-ATP pyrophosphohydrolase: hisE (NCTC4824_01223).
3) Phosphoribosyl-AMP => 5-(5-Phospho-D-ribosylaminoformimino)-1-(5-phosphoribosyl)-imidazole-4-carboxamide. Phosphoribosyl-AMP + H2O <=> 5-(5-Phospho-D-ribosylaminoformimino)-1-(5-phosphoribosyl)-imidazole-4-carboxamide (R04037, EC 3.5.4.19). Catalysed by phosphoribosyl-AMP cyclohydrolase / phosphoribosyl-ATP pyrophosphohydrolase: hisE.
4) 5-(5-Phospho-D-ribosylaminoformimino)-1-(5-phosphoribosyl)-imidazole-4-carboxamide <=> N-(5'-Phospho-D-1'-ribulosylformimino)-5-amino-1-(5''-phospho-D-ribosyl)-4-imidazolecarboxamide (R04640, EC 5.3.1.16). Catalysed by phosphoribosylformimino-5-aminoimidazole carboxamide ribotide isomerase: hisA (NCTC4824_01221).
5) N-(5'-Phospho-D-1'-ribulosylformimino)-5-amino-1-(5''-phospho-D-ribosyl)-4-imidazolecarboxamide => D-erythro-1-(Imidazol-4-yl)glycerol 3-phosphate. N-(5'-Phospho-D-1'-ribulosylformimino)-5-amino-1-(5''-phospho-D-ribosyl)-4-imidazolecarboxamide + L-Glutamine <=> D-erythro-1-(Imidazol-4-yl)glycerol 3-phosphate + 1-(5'-Phosphoribosyl)-5-amino-4-imidazolecarboxamide + L-Glutamate (R04558, EC 4.3.2.10). Catalysed by imidazole glycerol-phosphate synthase subunit HisF: hisF (NCTC4824_01222).
6) D-erythro-1-(Imidazol-4-yl)glycerol 3-phosphate => 3-(Imidazol-4-yl)-2-oxopropyl phosphate. D-erythro-1-(Imidazol-4-yl)glycerol 3-phosphate <=> 3-(Imidazol-4-yl)-2-oxopropyl phosphate + H2O (R03457, EC 4.2.1.19). Catalysed by imidazoleglycerol-phosphate dehydratase: hisB (NCTC4824_01220).
7) 3-(Imidazol-4-yl)-2-oxopropyl phosphate <=> L-Histidinol phosphate. L-Histidinol phosphate + 2-Oxoglutarate <=> 3-(Imidazol-4-yl)-2-oxopropyl phosphate + L-Glutamate (R03243, EC 2.6.1.9). Catalysed by histidinol-phosphate aminotransferase: hisC_1 (NCTC4824_01219), hisC_2 (NCTC4824_01995).
8) L-Histidinol phosphate => L-Histidinol. L-Histidinol phosphate + H2O <=> L-Histidinol + Orthophosphate (R03013, EC 3.1.3.15). Catalysed by histidinol-phosphatase (PHP family): hisK (NCTC4824_00858).
9) L-Histidinol => L-Histidinal. L-Histidinol + NAD+ <=> L-Histidinal + NADH + H+ (R03012, EC 1.1.1.23). Catalysed by histidinol dehydrogenase: hisD (NCTC4824_01218).
10) L-Histidinal => L-Histidine. L-Histidinal + H2O + NAD+ <=> L-Histidine + NADH + H+ (R01163, EC 1.1.1.23). Catalysed by histidinol dehydrogenase: hisD.

[Further reactions]
- Imidazole-4-acetaldehyde => Imidazole-4-acetate. Imidazole-4-acetaldehyde + NAD+ + H2O <=> Imidazole-4-acetate + NADH + H+ (R04065, EC 1.2.1.3). Catalysed by aldehyde dehydrogenase (NAD+): dhaS (NCTC4824_02110).

This pathway is Histidine metabolism - Lederbergia lenta.
KEGG pathway blen00340
Class: Metabolism > Amino acid metabolism
